MapMan bin: Cell cycle organisation > mitosis and meiosis > chromatin condensation > condensin I complex
Species: Punica granatum
Database: MapMan bin assignment (PLAZA 5.0)
Identifier: 13.3.1.2
Parent bin: Cell cycle organisation > mitosis and meiosis > chromatin condensation
Child terms with annotated genes: Cell cycle organisation > mitosis and meiosis > chromatin condensation > condensin I complex > component CAP-D2A (1); Cell cycle organisation > mitosis and meiosis > chromatin condensation > condensin I complex > component CAP-G (1); Cell cycle organisation > mitosis and meiosis > chromatin condensation > condensin I complex > component CAP-H (1)

Cell cycle organisation > mitosis and meiosis > chromatin condensation > condensin I complex > component CAP-D2A (1):
PGR031G1006

Cell cycle organisation > mitosis and meiosis > chromatin condensation > condensin I complex > component CAP-G (1):
PGR004G1341

Cell cycle organisation > mitosis and meiosis > chromatin condensation > condensin I complex > component CAP-H (1):
PGR042G1566
